Pathway: Pentose and glucuronate interconversions - Nanorana parkeri (Xizang Plateau frog)
KEGG pathway npr00040
Organism: Nanorana parkeri (Xizang Plateau frog) (Eukaryotes > Animals > Amphibians > Anura)
Derived from the reference map by orthology, which does not show that the pathway is active here.
Class: Metabolism > Carbohydrate metabolism

## Glucuronate pathway (uronate pathway) (module M00014, complete in this genome)
(1) UDP-glucose <=> UDP-glucuronate. UDP-glucose + H2O + 2 NAD+ <=> UDP-glucuronate + 2 NADH + 2 H+ (R00286, EC 1.1.1.22). Catalysed by UDPglucose 6-dehydrogenase: UGDH (108793463).
(2) UDP-glucuronate <=> beta-D-Glucuronoside. UDP-glucuronate + ROH <=> UDP + beta-D-Glucuronoside (R01383, EC 2.4.1.17). Catalysed by glucuronosyltransferase: 108788515.
(3) beta-D-Glucuronoside => D-Glucuronate. H2O + beta-D-Glucuronoside <=> D-Glucuronate + Alcohol (R01478, EC 3.2.1.31). Catalysed by beta-glucuronidase: GUSB (108787287); klotho: KL (108785036).
(4) D-Glucuronate <=> L-Gulonate. L-Gulonate + NADP+ <=> D-Glucuronate + NADPH + H+ (R01481, EC 1.1.1.2). Catalysed by alcohol dehydrogenase (NADP+): AKR1A1 (108802784).
(5) L-Gulonate <=> 3-Dehydro-L-gulonate. L-Gulonate + NAD+ <=> 3-Dehydro-L-gulonate + NADH + H+ (R02640, EC 1.1.1.45). Catalysed by L-gulonate 3-dehydrogenase: CRYL1 (108785578).
(6) 3-Dehydro-L-gulonate <=> L-Xylulose. Reaction R01905. No gene is listed for this step.
(7) L-Xylulose <=> Xylitol. Xylitol + NADP+ <=> L-Xylulose + NADPH + H+ (R01904, EC 1.1.1.10). Catalysed by L-xylulose reductase: DCXR (108791327).
(8) Xylitol <=> D-Xylulose. Xylitol + NAD+ <=> D-Xylulose + NADH + H+ (R01896, EC 1.1.1.14). Catalysed by L-iditol 2-dehydrogenase: SORD (108801819).
(9) D-Xylulose <=> D-Xylulose 5-phosphate. ATP + D-Xylulose <=> ADP + D-Xylulose 5-phosphate (R01639, EC 2.7.1.17). Catalysed by xylulokinase: XYLB (108799335).

## Further reactions
* D-Glucose 1-phosphate => UDP-glucose. UTP + D-Glucose 1-phosphate <=> Diphosphate + UDP-glucose (R00289, EC 2.7.7.9). Catalysed by UTP--glucose-1-phosphate uridylyltransferase: UGP2 (108786626).
* D-Glucuronate <=> D-Glucuronate 1-phosphate. ATP + D-Glucuronate <=> ADP + D-Glucuronate 1-phosphate (R01476, EC 2.7.1.43). Catalysed by glucuronokinase: 108797033.
* Xylitol <=> D-Xylose. Xylitol + NADP+ <=> D-Xylose + NADPH + H+ (R01431, EC 1.1.1.21). Catalysed by aldehyde reductase: AKR1B1 (108789955).
* D-Ribulose 5-phosphate <=> D-Xylulose 5-phosphate (R01529, EC 5.1.3.1). Catalysed by ribulose-phosphate 3-epimerase: RPE (108794426).
* D-Ribulose <=> D-Ribulose 5-phosphate. ATP + D-Ribulose <=> ADP + D-Ribulose 5-phosphate (R01526, EC 2.7.1.47). Catalysed by D-ribulokinase: FGGY (108788156).
* L-Arabitol <=> L-Arabinose. L-Arabitol + NAD+ <=> L-Arabinose + NADH + H+ (R01758, EC 1.1.1.21). Catalysed by aldehyde reductase: AKR1B1.
* L-Arabitol <=> L-Arabinose. L-Arabitol + NADP+ <=> L-Arabinose + NADPH + H+ (R01759, EC 1.1.1.21). Catalysed by aldehyde reductase: AKR1B1.
* D-Ribitol 5-phosphate <=> CDP-ribitol. CTP + D-Ribitol 5-phosphate <=> Diphosphate + CDP-ribitol (R02921, EC 2.7.7.40). Catalysed by D-ribitol-5-phosphate cytidylyltransferase: CRPPA (108788012).

## Modules complete in this genome
* Ascorbate biosynthesis, animals, glucose-1P => ascorbate (M00129)
* Glucuronate pathway (uronate pathway) (M00014)
